Protein lipoylation via endogenous pathway in Coccomyxa subellipsoidea C-169

Class: Protein modification. Proteins placed by automatic annotation (unreviewed entries).

Sub-pathway: protein N(6)-(lipoyl)lysine from octanoyl-[acyl-carrier-protein]
Step 2 of 2: lipoyl synthase (EC 2.8.1.8). Genes: COCSUDRAFT_48852 (I0YMX9), COCSUDRAFT_26680 (I0Z9N9)
  [[Fe-S] cluster scaffold protein carrying a second [4Fe-4S](2+) cluster] + N(6)-octanoyl-L-lysyl-[protein] + 2 oxidized [2Fe-2S]-[ferredoxin] + 2 S-adenosyl-L-methionine + 4 H(+) = [[Fe-S] cluster scaffold protein] + N(6)-[(R)-dihydrolipoyl]-L-lysyl-[protein] + 4 Fe(3+) + 2 hydrogen sulfide + 2 5'-deoxyadenosine + 2 L-methionine + 2 reduced [2Fe-2S]-[ferredoxin] [RHEA:16585]

Not placed at a step:
Other members. Genes: COCSUDRAFT_16622 (I0YV57), COCSUDRAFT_10998 (I0Z9B4)
